Trehalose biosynthesis in Mycolicibacterium iranicum

Class: Glycan biosynthesis. Proteins placed by automatic annotation (unreviewed entries).

Member: trehalose-phosphatase (EC 3.1.3.12). Genes: FHR72_003551 (A0A839QC51)
  alpha,alpha-trehalose 6-phosphate + H2O = alpha,alpha-trehalose + phosphate [RHEA:23420]
Other members. Genes: FHR72_002026 (A0A839Q2K6)
